# Lipid metabolism > glycerolipid biosynthesis > phosphatidylethanolamine > mitochondrial phosphatidylserine decarboxylation pathway > phosphatidylserine decarboxylase

Organism: Hordeum vulgare
Source: MapMan bin assignment (PLAZA 5.0)

Genes assigned to this bin (1):
- Horvu_MOREX_4H01G532700

Identifier: 5.2.4.3.3
Parent bin: Lipid metabolism > glycerolipid biosynthesis > phosphatidylethanolamine > mitochondrial phosphatidylserine decarboxylation pathway
